Organism: Mangrovibacterium marinum. Proteins placed by automatic annotation (unreviewed entries).

Member: beta-ketoacyl-[acyl-carrier-protein] synthase III (EC 2.3.1.180). Genes: fabH (C8N47_101157, A0A2T5C6E3)
  malonyl-[ACP] + acetyl-CoA + H(+) = 3-oxobutanoyl-[ACP] + CO2 + CoA [RHEA:12080]
Member: 3-oxoacyl-[acyl-carrier-protein] reductase (EC 1.1.1.100). Genes: C8N47_105158 (A0A2T5C3I9)
  a (3R)-hydroxyacyl-[ACP] + NADP(+) = a 3-oxoacyl-[ACP] + NADPH + H(+) [RHEA:17397]
Member: beta-ketoacyl-[acyl-carrier-protein] synthase I (EC 2.3.1.41); beta-ketoacyl-[acyl-carrier-protein] synthase II (EC 2.3.1.179). Genes: C8N47_107144 (A0A2T5C265)
  a fatty acyl-[ACP] + malonyl-[ACP] + H(+) = a 3-oxoacyl-[ACP] + holo-[ACP] + CO2 [RHEA:22836]
  (9Z)-hexadecenoyl-[ACP] + malonyl-[ACP] + H(+) = 3-oxo-(11Z)-octadecenoyl-[ACP] + holo-[ACP] + CO2 [RHEA:55040]
Other members. Genes: acpP (C8N47_107145, A0A2T5C277)

Pathway: fatty acid biosynthesis (lipid metabolism) in Mangrovibacterium marinum.
